Organism: Bicyclus anynana. Proteins placed by automatic annotation (unreviewed entries).

Sub-pathway: (S)-dihydroorotate from bicarbonate
Step 2 of 3: aspartate carbamoyltransferase (EC 2.1.3.2); carbamoyl-phosphate synthase (glutamine-hydrolyzing) (EC 6.3.5.5); dihydroorotase (EC 3.5.2.3); carbamoyl-phosphate synthase (ammonia) (EC 6.3.4.16); glutaminase (EC 3.5.1.2). Genes: LOC112051973 (A0A6J1NNK5)
  carbamoyl phosphate + L-aspartate = N-carbamoyl-L-aspartate + phosphate + H(+) [RHEA:20013]
  hydrogencarbonate + L-glutamine + 2 ATP + H2O = carbamoyl phosphate + L-glutamate + 2 ADP + phosphate + 2 H(+) [RHEA:18633]
  (S)-dihydroorotate + H2O = N-carbamoyl-L-aspartate + H(+) [RHEA:24296]
  hydrogencarbonate + NH4(+) + 2 ATP = carbamoyl phosphate + 2 ADP + phosphate + 2 H(+) [RHEA:18029]
  L-glutamine + H2O = L-glutamate + NH4(+) [RHEA:15889]

Sub-pathway: orotate from (S)-dihydroorotate (quinone route)
Step 1 of 1: dihydroorotate dehydrogenase (quinone) (EC 1.3.5.2). Genes: LOC112046083 (A0A6J1MZT8)
  (S)-dihydroorotate + a quinone = orotate + a quinol [RHEA:30187]

Not placed at a step:
Member: dihydropyrimidine dehydrogenase (NADP(+)) (EC 1.3.1.2). Genes: LOC112053762 (A0A6J1NMX9)
  5,6-dihydrouracil + NADP(+) = uracil + NADPH + H(+) [RHEA:18093]
Other members. Genes: LOC112049889 (A0A6J1N7J5), LOC112053963 (A0A6J1P0C8)

Pathway: UMP biosynthesis via de novo pathway (pyrimidine metabolism) in Bicyclus anynana.
